FoF1-type ATP synthase in Aliiroseovarius crassostreae S044

Genome GCF_025137635.1 (Alphaproteobacteria); 9 of 12 orthologous groups present.

- AtpA, FoF1-type ATP synthase, alpha subunit (COG0056; EC 7.1.2.2): K3J57_RS02560 (WP_173485279.1, 512 aa)
- AtpD, FoF1-type ATP synthase, beta subunit (COG0055; EC 7.1.2.2): K3J57_RS02570 (WP_259776674.1, 474 aa)
- AtpG, FoF1-type ATP synthase, gamma subunit (COG0224; EC 7.1.2.2): K3J57_RS02565 (WP_173485280.1, 291 aa)
- AtpH, FoF1-type ATP synthase, delta subunit (COG0712; EC 7.1.2.2): K3J57_RS02555 (WP_259772907.1, 186 aa)
- AtpC, FoF1-type ATP synthase, epsilon subunit (COG0355; EC 7.1.2.2): K3J57_RS02575 (WP_055188438.1, 135 aa)
- AtpB, FoF1-type ATP synthase, membrane subunit a (COG0356; EC 7.1.2.2): K3J57_RS02925 (WP_259774892.1, 267 aa)
- AtpF, FoF1-type ATP synthase, membrane subunit b or b' (COG0711; EC 7.1.2.2): K3J57_RS02935 (WP_259776721.1, 179 aa), K3J57_RS02940 (WP_173485613.1, 184 aa)
- AtpE, FoF1-type ATP synthase, membrane subunit c/Archaeal/vacuolar-type H+-ATPase, subunit K (COG0636; EC 7.1.2.2): K3J57_RS02930 (WP_055188564.1, 78 aa)
- AtpZ, FoF1-type ATP synthase AtpZ/Atp1/AtpQ subunit, putative Ca2+/Mg2+ transporter (COG5336; EC 7.1.2.2): K3J57_RS02920 (WP_173485336.1, 119 aa)
Not found in this genome: AtpI (COG3312), Atp1 (COG5756), AtpR (COG5757)
